A KEGG organism pathway
Organism: Oreochromis aureus (blue tilapia) (Eukaryotes > Animals > Fishes > other Teleostei)
Genes are placed on KEGG's reference pathway by orthology. The organism may not use every step.

Reactions:
- L-Cysteine => 3-Sulfino-L-alanine. L-Cysteine + Oxygen <=> 3-Sulfino-L-alanine (R00893, EC 1.13.11.20). Catalysed by cysteine dioxygenase: cdo1 (116328387).
- L-Cysteate => Taurine. L-Cysteate <=> Taurine + CO2 (R01682, EC 4.1.1.15, 4.1.1.29). Catalysed by glutamate decarboxylase: gad3 (116322639), 116322952, 116335257, gad2 (116324998); sulfinoalanine decarboxylase / aspartate 1-decarboxylase: 116312135, 116312140, csad (116325865).
- Taurine => 5-L-Glutamyl-taurine. (5-L-Glutamyl)-peptide + Taurine <=> Peptide + 5-L-Glutamyl-taurine (R01687, EC 2.3.2.2). Catalysed by gamma-glutamyltranspeptidase / glutathione hydrolase: 116314909; gamma-glutamyltranspeptidase / glutathione hydrolase / leukotriene-C4 hydrolase: 116327148, 116333208, 116309610, 116316566, ggt5b (116322460), ggt1b (116322490), ggt1a (116318844), 116318846, 116318847, 116318848, 116318850, 116318851, 116331956, 120442961.
- Taurine => Taurocholate. Choloyl-CoA + Taurine <=> CoA + Taurocholate (R03720, EC 2.3.1.65). Catalysed by bile acid-CoA:amino acid N-acyltransferase: 116329896.
- 3-Sulfino-L-alanine => Hypotaurine. 3-Sulfino-L-alanine <=> Hypotaurine + CO2 (R02466, EC 4.1.1.15, 4.1.1.29). Catalysed by glutamate decarboxylase: gad3, 116322952, 116335257, gad2; sulfinoalanine decarboxylase / aspartate 1-decarboxylase: 116312135, 116312140, csad.
- Hypotaurine => Taurine. Hypotaurine + NADPH + H+ + Oxygen <=> Taurine + NADP+ + H2O (R12959, EC 1.8.1.-). Catalysed by dimethylaniline monooxygenase (N-oxide forming) / hypotaurine monooxygenase: fmo5 (120432738), 116331175, 116331217, 116331252, 116331280.
- Cysteamine => Hypotaurine. Cysteamine + Oxygen <=> Hypotaurine (R02467, EC 1.13.11.19). Catalysed by cysteamine dioxygenase: 116335532, adoa (116320181).

Compounds on the reference map, across all species:
Pyruvate; Acetyl-CoA; L-Glutamate; 2-Oxoglutarate; Acetate; L-Alanine; Acetaldehyde; Sulfite; L-Cysteine; Acetyl phosphate; Taurine; L-Cysteate; Hypotaurine; Sulfoacetaldehyde; 3-Sulfino-L-alanine; Cysteamine; Taurocyamine; N-Phosphotaurocyamine; Taurocholate; 2-Hydroxyethanesulfonate; 5-L-Glutamyl-taurine; Aminoacetaldehyde; Sulfoacetate; Sulfoacetyl-CoA

The pathway described above: Taurine and hypotaurine metabolism - Oreochromis aureus (blue tilapia)
KEGG pathway oau00430
Class: Metabolism > Metabolism of other amino acids

Related pathways:
- Cysteine and methionine metabolism; Glutathione metabolism; Pyruvate metabolism; Sulfur metabolism
